Organism: Parapusillimonas granuli. Proteins placed by automatic annotation (unreviewed entries).

Other members. Genes: H0A72_15305 (A0A853FX64)

Pathway: pectin degradation (glycan metabolism) in Parapusillimonas granuli.
